L-serine biosynthesis in Phyllobacterium brassicacearum

Class: Amino-acid biosynthesis. Proteins placed by automatic annotation (unreviewed entries).

Sub-pathway: L-serine from 3-phospho-D-glycerate
Step 1 of 3: phosphoglycerate dehydrogenase (EC 1.1.1.95). Genes: CU102_09955 (A0A2P7BRN7)
  (2R)-3-phosphoglycerate + NAD(+) = 3-phosphooxypyruvate + NADH + H(+) [RHEA:12641]
Step 2 of 3: phosphoserine transaminase (EC 2.6.1.52). Genes: CU102_09950 (A0A2P7BRM3)
  O-phospho-L-serine + 2-oxoglutarate = 3-phosphooxypyruvate + L-glutamate [RHEA:14329]
Step 3 of 3: phosphoserine phosphatase (EC 3.1.3.3). Genes: serB (CU102_06450, A0A2P7BTZ2)
  O-phospho-D-serine + H2O = D-serine + phosphate [RHEA:24873]
  O-phospho-L-serine + H2O = L-serine + phosphate [RHEA:21208]
